Clusters of the STRING functional association network
Organism: Helianthus annuus

Cyclins are a family of proteins that control the progression of cells through the cell cycle by activating cyclin-dependent kinase (Cdk) enzymes., and EF-hand, calcium binding motif: A0A251RY82, A0A251RY96, CML10, A0A251SEM8, A0A251SM09
Sodium ion transport, and Insertion of tail-anchored proteins into the endoplasmic reticulum membrane: A0A1Y3BTE5, A0A1Y3BTP9, A0A251RKS0, A0A251RST3, A0A251RVM8, NHAD, A0A251S7H6, A0A251SC61, A0A251SCG9, A0A251SI42, CAX11, A0A251SJR4, GET4, A0A251SKX8, A0A251SL03, A0A251SL81, A0A251SPT1, CAX7, A0A251SSK4, GET3, A0A251SYQ8, GET3-2, A0A251T2L0, A0A251TEA4, A0A251TF52, A0A251TLC9, A0A251TMU7, A0A251TMY0, A0A251TMY9, A0A251TN72, A0A251TPN9, A0A251U067, A0A251U983, A0A251UBA1, A0A251UBF7, A0A251UEY2, A0A251UGW1, ASNA, A0A251UIY7, A0A251UJH7, A0A251ULU6, ARSB, TPR8, A0A251URX2, CAX9, A0A251UXG6, A0A251V2F0, ATNHD1, A0A251VCT9, A0A251VGV9, A0A251VJ49, A0A251VK31, A0A251VKS6, A0A251VME8, A0A251VPP3, A0A251VRQ2, A0A251VSP4, A0A251VTQ1
Sodium ion transport, and Insertion of tail-anchored proteins into the endoplasmic reticulum membrane: A0A1Y3BTE5, A0A1Y3BTP9, A0A251RKS0, A0A251RST3, A0A251RVM8, NHAD, A0A251S7H6, A0A251SC61, A0A251SCG9, CAX11, A0A251SJR4, GET4, A0A251SKX8, A0A251SL03, A0A251SL81, A0A251SPT1, CAX7, A0A251SSK4, GET3, A0A251SYQ8, GET3-2, A0A251T2L0, A0A251TEA4, A0A251TF52, A0A251TLC9, A0A251TMU7, A0A251TMY0, A0A251TMY9, A0A251TN72, A0A251TPN9, A0A251U067, A0A251U983, A0A251UBA1, A0A251UBF7, A0A251UEY2, ASNA, A0A251UJH7, A0A251ULU6, ARSB, TPR8, A0A251URX2, CAX9, A0A251UXG6, A0A251V2F0, ATNHD1, A0A251VCT9, A0A251VGV9, A0A251VJ49, A0A251VK31, A0A251VKS6, A0A251VPP3, A0A251VRQ2, A0A251VTQ1
Insertion of tail-anchored proteins into the endoplasmic reticulum membrane, and Citrate transporter-like domain: A0A1Y3BTE5, A0A1Y3BTP9, A0A251RKS0, NHAD, A0A251S7H6, A0A251SJR4, GET4, A0A251SKX8, A0A251SL03, A0A251SPT1, CAX7, A0A251SSK4, GET3, GET3-2, A0A251TF52, A0A251TLC9, A0A251TMU7, A0A251TMY0, A0A251TN72, A0A251U983, A0A251UBA1, A0A251UBF7, A0A251UEY2, ASNA, A0A251ULU6, ARSB, TPR8, A0A251UXG6, ATNHD1, A0A251VCT9, A0A251VGV9, A0A251VJ49, A0A251VK31, A0A251VKS6, A0A251VPP3, A0A251VTQ1
Insertion of tail-anchored proteins into the endoplasmic reticulum membrane, and Citrate transporter-like domain: A0A1Y3BTE5, A0A1Y3BTP9, A0A251RKS0, NHAD, A0A251S7H6, A0A251SJR4, GET4, A0A251SL03, A0A251SPT1, GET3, GET3-2, A0A251TF52, A0A251TLC9, A0A251TMY0, A0A251TN72, A0A251U983, A0A251UBF7, A0A251UEY2, ASNA, TPR8, A0A251VCT9, A0A251VGV9, A0A251VJ49, A0A251VK31, A0A251VKS6, A0A251VPP3, A0A251VTQ1
Insertion of tail-anchored proteins into the endoplasmic reticulum membrane: A0A1Y3BTE5, A0A251RKS0, A0A251SJR4, GET4, A0A251SL03, GET3, GET3-2, A0A251TF52, A0A251U983, A0A251UBF7, A0A251UEY2, ASNA, TPR8, A0A251VCT9, A0A251VGV9, A0A251VJ49, A0A251VTQ1
Arsenical pump ATPase, ArsA/GET3, and TRC complex: A0A251SJR4, A0A251SL03, A0A251UBF7, ASNA, A0A251VGV9
ER membrane insertion complex: A0A251RKS0, GET4, TPR8, A0A251VJ49, A0A251VTQ1
Melanin biosynthesis, and Anion-transporting ATPase: A0A1Y3BTP9, A0A251S7H6, A0A251SPT1, A0A251TLC9, A0A251TMY0, A0A251VPP3
Melanin biosynthesis, and Transmembrane transporter binding: A0A251SKX8, CAX7, A0A251SSK4, A0A251TMU7, A0A251UBA1, ARSB
Sodium/calcium exchanger protein, and Sodium ion transmembrane transport: A0A251RST3, A0A251RVM8, A0A251SC61, A0A251SCG9, CAX11, A0A251SL81, A0A251SYQ8, A0A251T2L0, A0A251TEA4, A0A251TMY9, A0A251TPN9, A0A251U067, A0A251UJH7, A0A251URX2, CAX9, A0A251V2F0, A0A251VRQ2
NCX, central ion-binding domain superfamily, and Sodium ion transmembrane transport: A0A251RST3, CAX11, A0A251T2L0, A0A251TMY9, A0A251URX2, A0A251VRQ2
Prp19 complex: PRL1, PRP19, ATCDC5, CW15A, MOS4
BRO1 domain, and NCX, central ion-binding domain superfamily: A0A251RVM8, A0A251SYQ8, A0A251U067, A0A251UJH7, CAX9
Mixed, incl. PPPDE peptidase domain, and NudC family: ATPHOS34, A0A251TP71, A0A251TPP9, A0A251TPU2, A0A251TRE4, BOB1, A0A251U9L5, A0A251UEU9, A0A251V4J1, A0A251V9S9
Mixed, incl. NudC family, and Universal stress protein PHOS32/34: ATPHOS34, A0A251TP71, A0A251TPU2, BOB1, A0A251UEU9
Magnesium transporter MRS2-like, and EMC complex: MGT6, A0A251RQM3, MRS2I, A0A251SEK9, A0A251SJK6, A0A251SPE3, A0A251SPK3, A0A251SS17, A0A251STC9, MHX, EMC4, A0A251T5M1, EMC9, A0A251TB48, A0A251TG86, A0A251TI34, MRS2E, A0A251TP62, A0A251TXS7, MGT2, A0A251U074, A0A251U1S9, A0A251U204, MGT3, A0A251U319, A0A251U6U6, A0A251U7I1, A0A251U8C8, A0A251U9F5, A0A251UA56, A0A251UCJ8, A0A251UCU0, A0A251UGA4, A0A251URV4, MRS2B, A0A251UXS1, A0A251V034, A0A251V287, MRS2D, A0A251VEN4, A0A251VHT8, MMGT, A0A251VJY9, A0A251VKW5, A0A251VLA0, A0A251VQ97, MGT4, A0A251VTW0
Magnesium transporter MRS2-like, and PD-(D/E)XK endonuclease-like domain superfamily: MGT6, MRS2I, A0A251SEK9, A0A251SJK6, A0A251SPK3, MHX, A0A251T5M1, A0A251TG86, MRS2E, MGT2, A0A251U074, A0A251U204, MGT3, A0A251U319, A0A251U8C8, A0A251U9F5, A0A251UGA4, MRS2B, A0A251V034, MRS2D, A0A251VEN4, A0A251VJY9, A0A251VKW5, MGT4, A0A251VTW0
Magnesium transporter MRS2-like: MGT6, MRS2I, A0A251SJK6, A0A251SPK3, MHX, A0A251T5M1, A0A251TG86, MGT2, A0A251U074, A0A251U204, MGT3, A0A251U319, A0A251U8C8, A0A251U9F5, A0A251UGA4, MRS2B, A0A251VEN4, A0A251VJY9
Magnesium transporter MRS2-like: MGT6, MRS2I, A0A251SJK6, A0A251SPK3, MHX, A0A251T5M1, A0A251TG86, A0A251U204, MGT3, A0A251VJY9
Magnesium transporter MRS2-like, and NCX, central ion-binding domain superfamily: A0A251SPK3, MHX, A0A251U204, MGT3, A0A251VJY9
Magnesium transporter MRS2-like: MGT2, A0A251U319, A0A251U9F5, A0A251UGA4, MRS2B
PD-(D/E)XK endonuclease-like domain superfamily, and Magnesium transporter MRS2-like: A0A251SEK9, MRS2E, A0A251VKW5, MGT4, A0A251VTW0
EMC complex, and TMEM33/Pom33 family: A0A251SPE3, A0A251SS17, A0A251STC9, EMC4, EMC9, A0A251TB48, A0A251TI34, A0A251TP62, A0A251TXS7, A0A251U1S9, A0A251U6U6, A0A251U7I1, A0A251UA56, A0A251UCJ8, A0A251UCU0, A0A251URV4, A0A251UXS1, A0A251V287, A0A251VHT8, MMGT, A0A251VLA0, A0A251VQ97
EMC complex: A0A251SS17, A0A251STC9, EMC4, EMC9, A0A251TB48, A0A251TI34, A0A251TP62, A0A251U6U6, A0A251U7I1, A0A251UCU0, A0A251UXS1, A0A251V287, A0A251VHT8, MMGT, A0A251VLA0, A0A251VQ97
EMC complex: A0A251SS17, A0A251STC9, EMC4, A0A251TI34, A0A251TP62, A0A251U7I1
EMC complex: A0A251UCU0, A0A251VHT8, MMGT, A0A251VLA0, A0A251VQ97
Mixed, incl. TMEM33/Pom33 family: A0A251TXS7, A0A251U1S9, A0A251UA56, A0A251UCJ8, A0A251URV4
Membrane transport protein, and Citrate carrier CitT-related: A0A251RPW5, A0A251RPX5, SOG1, A0A251RQH1, A0A251RVN7, A0A251RZI5, A0A251S4H7, A0A251S5N8, A0A251S5X8, A0A251S614, A0A251S674, A0A251S6G8, A0A251S6H9, A0A251S842, A0A251S8Z4, A0A251S9W8, SUV2, A0A251SHA2, A0A251SHJ5, A0A251SI28, PIN8, A0A251SJ13, A0A251SJ44, A0A251SLB5, A0A251SQE6, A0A251SR96, ALS3, DiT1, A0A251SXF9, TOC34, SCC3, DIT1, A0A251TJY4, A0A251TL65, A0A251TPH6, A0A251TQI8, A0A251TSM7, A0A251TUD8, PIN4, A0A251U056, PIN5, WAT1, DEL1, PIFI, ATK3, A0A251VGB1, A0A251VJG9
Membrane transport protein, and Citrate carrier CitT-related: A0A251RPW5, A0A251RPX5, A0A251RQH1, A0A251RVN7, A0A251RZI5, A0A251S4H7, A0A251S5N8, A0A251S5X8, A0A251S614, A0A251S674, A0A251S6G8, A0A251S6H9, A0A251S842, A0A251S8Z4, A0A251S9W8, A0A251SHA2, A0A251SHJ5, A0A251SI28, PIN8, A0A251SJ13, A0A251SJ44, A0A251SLB5, A0A251SQE6, A0A251SR96, DiT1, A0A251SXF9, A0A251TJY4, A0A251TL65, A0A251TPH6, A0A251TQI8, A0A251TSM7, A0A251TUD8, PIN4, A0A251U056, PIN5, WAT1, A0A251VGB1, A0A251VJG9
Citrate carrier CitT-related, and Protein PIN-LIKES 1/3/4/5/7: A0A251RPW5, A0A251RPX5, A0A251RQH1, A0A251S4H7, A0A251S5N8, A0A251S5X8, A0A251S674, A0A251S6G8, A0A251S6H9, A0A251S9W8, A0A251SHJ5, A0A251SI28, A0A251SJ13, A0A251SJ44, A0A251SLB5, A0A251SR96, DiT1, A0A251SXF9, A0A251TL65, A0A251TPH6, A0A251TQI8, A0A251TSM7, A0A251VJG9
Sodium:sulfate symporter transmembrane region, and Protein PIN-LIKES 1/3/4/5/7: A0A251RPW5, A0A251RPX5, A0A251RQH1, A0A251S5N8, A0A251S5X8, A0A251S674, A0A251S6G8, A0A251S6H9, A0A251S9W8, A0A251SI28, A0A251SJ13, A0A251SJ44, A0A251SR96, DiT1, A0A251TPH6, A0A251TQI8, A0A251TSM7
Sodium:sulfate symporter transmembrane region, and Alpha-ketoglutarate transmembrane transporter activity: A0A251RPW5, A0A251RPX5, A0A251RQH1, A0A251S5N8, A0A251S5X8, A0A251S674, A0A251S6G8, A0A251S6H9, A0A251S9W8, A0A251SR96, DiT1, A0A251TSM7
Sodium:sulfate symporter transmembrane region, and Alpha-ketoglutarate transmembrane transporter activity: A0A251RPW5, A0A251RPX5, A0A251RQH1, A0A251S674, A0A251S9W8, DiT1
Mixed, incl. CBF1-interacting co-repressor CIR, N-terminal domain, and SYF2 splicing factor: A0A251RSE3, A0A251SB54, A0A251TK18, A0A251TKG4, A0A251V6R9
Protein PIN-LIKES 2/6, and Auxin efflux carrier, plant type: A0A251RVN7, A0A251RZI5, A0A251S842, A0A251S8Z4, PIN8, A0A251SQE6, A0A251TJY4, A0A251TUD8, A0A251U056, PIN5, WAT1
Protein PIN-LIKES 2/6, and Auxin efflux carrier, plant type: A0A251RVN7, A0A251S842, A0A251S8Z4, PIN8, A0A251TUD8, WAT1
Mixed, incl. Plastid outer membrane, and Alpha-ketoglutarate transmembrane transporter activity: TOC34, SCC3, DIT1, DEL1, PIFI, ATK3
Mixed, incl. Regulation of amine transport, and TLC ATP/ADP transporter: A0A251S9T3, ATFOLT1, A0A251SHV3, A0A251SIU3, A0A251SMC6, A0A251SMY2, A0A251SSF6, A0A251SWK0, A0A251SZW8, SAMC1, A0A251T4G0, A0A251TEZ6, CLT2, A0A251TX56, A0A251TY71, A0A251UA14, TLC1, A0A251V740, A0A251V8I5, A0A251V929, A0A251VGT1, A0A251VGW9, M2OM-2, A0A251VM73, A0A251VP13
Mixed, incl. TLC ATP/ADP transporter, and Modified amino acid transport: A0A251S9T3, ATFOLT1, A0A251SMC6, A0A251SMY2, A0A251SSF6, A0A251SWK0, A0A251SZW8, SAMC1, A0A251TEZ6, CLT2, A0A251UA14, TLC1, A0A251V740, A0A251V8I5, A0A251V929, A0A251VGT1, A0A251VGW9, M2OM-2, A0A251VM73, A0A251VP13
